Autophagy - animal - Pomacea canaliculata (golden apple snail)
KEGG pathway pcan04140
Organism: Pomacea canaliculata (golden apple snail) (Eukaryotes > Animals > other Protostomes > Mollusks)
Projected from a reference pathway through KEGG orthologs, so not all of it need apply to this organism.
Class: Cellular Processes > Transport and catabolism

Interactions and regulation (reference wiring, genes placed by orthology):
* 112577354 [PTEN] inhibits Phosphatidylinositol-3,4,5-trisphosphate by dephosphorylation.
* Phosphatidylinositol-3,4,5-trisphosphate activates 112575444 [PDPK1].
* 112575444 [PDPK1] activates 112570966 [AKT] by phosphorylation.
* 112570966 [AKT] inhibits the complex of 112558522 [TSC2] + 112575235 [TSC1] by phosphorylation.
* The complex of 112558522 [TSC2] + 112575235 [TSC1] inhibits 112556101 [RHEB].
* 112556101 [RHEB] activates the complex of 112558153 [RAPTOR] + 112573702 [DEPTOR] + 112557789 [MTOR] + 112571179 [MLST8].
* The complex of 112558153 [RAPTOR] + 112573702 [DEPTOR] + 112557789 [MTOR] + 112571179 [MLST8] activates 112554836 [IGBP1] and 112562590 [RPS6KB]/112563271 [RPS6KB].
* The complex of 112558153 [RAPTOR] + 112573702 [DEPTOR] + 112557789 [MTOR] + 112571179 [MLST8] inhibits 112561473 [ULK2] and 112560836 [ATG13] by phosphorylation.
* 112562590 [RPS6KB]/112563271 [RPS6KB] indirectly inhibits 112561836 [IRS1].
* 112561836 [IRS1] activates 112556149 [PIK3CA_B_D] group (112556149 [PIK3CA_B_D], 112554344 [PIK3CA_B_D], 112573128 [PIK3R1_2_3], 112573129 [PIK3R1_2_3], 112573132 [PIK3R1_2_3]).
* 112556149 [PIK3CA_B_D] group activates Phosphatidylinositol-3,4,5-trisphosphate by phosphorylation.
* 112554836 [IGBP1] activates 112564740 [PPP2C]/112564901 [PPP2C].
* 112564740 [PPP2C]/112564901 [PPP2C] inhibits 112561473 [ULK2] by dephosphorylation.
* 112561473 [ULK2] activates 112569828 [ATG2], 112573317 [RB1CC1], 112560836 [ATG13], 112561653 [BECN] and 112566536 [SMCR8] by phosphorylation.
* 112561473 [ULK2] activates 112571307 [ATG14L].
* 112561473 [ULK2] binds 112560165 [ATG101].
* 112560836 [ATG13] activates 112563949 [ATG9], 112571307 [ATG14L] and 112561767 [VMP1].
* 112560836 [ATG13] binds 112573317 [RB1CC1] and 112560165 [ATG101].
* 112573317 [RB1CC1] activates 112555594 [ATG16L1].
* 112561767 [VMP1] activates 112561653 [BECN].
* 112561653 [BECN] activates 112563764 [NRBF2] and 112553563 [PIK3C3].
* 112563764 [NRBF2] activates 112553563 [PIK3C3].
* 112553563 [PIK3C3] activates 1-Phosphatidyl-D-myo-inositol by phosphorylation.
* 112571307 [ATG14L] activates 112563764 [NRBF2].
* 112571307 [ATG14L] binds 112561653 [BECN].
* 112569828 [ATG2] binds 112567306 [WIPI1_2]/112553337 [WDR45]/112557931 [WDR45].
* 112567306 [WIPI1_2]/112553337 [WDR45]/112557931 [WDR45] activates 112555594 [ATG16L1].
* 112559773 [KRAS]/112563621 [MRAS]/112566584 [RRAS2] indirectly activates 112575444 [PDPK1].
* 112554538 [MAP2K1] activates 112561078 [ERK] by phosphorylation.
* 112561078 [ERK] activates the complex of 112558522 [TSC2] + 112575235 [TSC1] by phosphorylation.
* 112573702 [DEPTOR] inhibits 112557789 [MTOR].
* 112572643 [TBK1]/112571698 [TBK1] activates 112566536 [SMCR8] by phosphorylation.
* The complex of 112573159 [C9ORF72] + 112553651 [WDR41] + 112566536 [SMCR8] activates 112558362 [RAB8A]/112566251 [RAB39B].
* 112558362 [RAB8A]/112566251 [RAB39B] binds GDP.
* 112558362 [RAB8A]/112566251 [RAB39B] binds GTP.
* 112558362 [RAB8A]/112566251 [RAB39B] activates 112559605 [SQSTM1].
* 112569889 [RAB1A] activates 112573159 [C9ORF72].
* 112573159 [C9ORF72] binds 112561473 [ULK2], 112560836 [ATG13] and 112573317 [RB1CC1].
* 112564133 [BNIP3] inhibits 112556101 [RHEB].
* The complex of 112555047 [RRAGA_B] + 112561187 [RRAGC_D] activates the complex of 112558153 [RAPTOR] + 112573702 [DEPTOR] + 112557789 [MTOR] + 112571179 [MLST8].
* 112571179 [MLST8] binds 112557789 [MTOR].
* 112574575 [STK11] activates 112574032 [PRKAA] by phosphorylation.
* 112574032 [PRKAA] activates the complex of 112558522 [TSC2] + 112575235 [TSC1] by phosphorylation.
* 112574032 [PRKAA] inhibits 112558153 [RAPTOR] by phosphorylation.
* 112558153 [RAPTOR] binds 112557789 [MTOR].
* 112563294 [CAMKK2] activates 112574032 [PRKAA] by phosphorylation.
* 112566950 [MAP3K7] activates 112574032 [PRKAA] by phosphorylation.
* 112573234 [PKA] inhibits 112574032 [PRKAA], 112561473 [ULK2], 112560836 [ATG13] and 112556821 [GABARAP] group (112556821 [GABARAP], 112553478 [GABARAP], 112553476 [GABARAP], 112559200 [MAP1LC], 112570873 [MAP1LC]) by phosphorylation.
* 112573637 [TRAF6]/112560472 [TRAF6] activates 112561473 [ULK2] by ubiquitination.
* 112568124 [STX17] activates 112571307 [ATG14L].
* 112559751 [SUPT20H] activates 112563949 [ATG9].
* 112575884 [SH3GLB1] activates 112555251 [UVRAG] and 112563949 [ATG9].
* 112555251 [UVRAG] indirectly inhibits 112571307 [ATG14L].
* 112555251 [UVRAG] activates 112555765 [RUBCN] and 112561653 [BECN].
* 112555765 [RUBCN] indirectly inhibits 112553563 [PIK3C3].
* 112559646 [ERN1] indirectly activates 112577050 [JNK].
* 112570502 [EIF2AK4] activates 112574094 [EIF2S1] by phosphorylation.
* 112554315 [DAPK] activates 112561653 [BECN] by phosphorylation.
* 112559279 [HMGB1] activates 112561653 [BECN].
* 112558341 [PIK3R4] activates 112553563 [PIK3C3].
* 112561690 [MTMR3_4] inhibits 1-Phosphatidyl-1D-myo-inositol 3-phosphate by dephosphorylation.
* 1-Phosphatidyl-1D-myo-inositol 3-phosphate activates 112567306 [WIPI1_2]/112553337 [WDR45]/112557931 [WDR45] and 112570254 [ZFYVE1].
* 112571655 [ATG7] activates 112557985 [ATG12] and 112556821 [GABARAP] group.
* 112557985 [ATG12] binds 112567033 [ATG5].
* 112573583 [ATG10L] activates 112557985 [ATG12].
* 112555594 [ATG16L1] binds the complex of 112567033 [ATG5] + 112557985 [ATG12].
* 112560616 [RAB33B] activates 112555594 [ATG16L1].
* The complex of 112557985 [ATG12] + 112567033 [ATG5] + 112555594 [ATG16L1] activates 112554811 [ATG3].
* The complex of 112557985 [ATG12] + 112567033 [ATG5] + 112555594 [ATG16L1] indirectly activates 112556821 [GABARAP] group.
* 112554811 [ATG3] activates 112556821 [GABARAP] group.
* 112555071 [ATG4]/112573761 [ATG4] activates 112556821 [GABARAP] group.
* Phosphatidylethanolamine binds 112556821 [GABARAP] group.
* 112556821 [GABARAP] group binds 112559605 [SQSTM1] group (112559605 [SQSTM1], 112572527 [NBR1], 112556549 [TAX1BP1], 112575092 [WDFY3]).
* 112559605 [SQSTM1] group binds 112569194 [RP-L40e]/112570862 [RP-S27Ae]/112553780 [UBB_C].
* 112568124 [STX17] binds 112561302 [SNAP29].
* 112564991 [YKT6] binds 112561302 [SNAP29].
* 112561302 [SNAP29] binds 112573839 [STX7].
* 112556821 [GABARAP] group binds 112571446 [EPG5], 112562156 [VPS11] group (112562156 [VPS11], 112556190 [VPS16], 112559958 [VPS18], 112561115 [VPS33A], 112570634 [VPS39], 112563898 [VPS41]), 112571128 [BIRC6] and 112567664 [GORASP].
* 112571446 [EPG5] binds 112572860 [RAB7A].
* 112567664 [GORASP] binds 112555367 [LAMP1_2].
* 112562156 [VPS11] group binds 112572860 [RAB7A].

Genes:
* 112561836: insulin receptor substrate 2-like [K16172]
* 112556149: phosphatidylinositol 4,5-bisphosphate 3-kinase catalytic subunit beta isoform-like [K00922; EC 2.7.1.153]
* 112554344: phosphatidylinositol 4,5-bisphosphate 3-kinase catalytic subunit alpha isoform-like [K00922; EC 2.7.1.153]
* 112573128: phosphatidylinositol 3-kinase regulatory subunit alpha-like isoform X1 [K02649]
* 112573129: phosphatidylinositol 3-kinase regulatory subunit alpha-like [K02649]
* 112573132: LOW QUALITY PROTEIN: phosphatidylinositol 3-kinase regulatory subunit alpha-like [K02649]
* 112575444: 3-phosphoinositide-dependent protein kinase 1-like [K06276; EC 2.7.11.1]
* 112570966: RAC-gamma serine/threonine-protein kinase-like isoform X1 [K04456; EC 2.7.11.1]
* 112577354: LOW QUALITY PROTEIN: phosphatidylinositol 3,4,5-trisphosphate 3-phosphatase and dual-specificity protein phosphatase PTEN-like [K01110; EC 3.1.3.16, 3.1.3.48, 3.1.3.67]
* 112559773: GTPase HRas [K07827]
* 112563621: ras-related protein M-Ras-like [K07831]
* 112566584: ras-related protein R-Ras2-like [K07830]
* 112554538: dual specificity mitogen-activated protein kinase kinase 1-like isoform X1 [K04368; EC 2.7.12.2]
* 112561078: mitogen-activated protein kinase 1-like [K04371; EC 2.7.11.24]
* 112558522: tuberin-like isoform X1 [K07207]
* 112575235: hamartin-like isoform X1 [K07206]
* 112564133: BCL2/adenovirus E1B 19 kDa protein-interacting protein 3-like [K15464]
* 112556101: GTP-binding protein Rheb-like isoform X1 [K07208]
* 112558153: regulatory-associated protein of mTOR-like isoform X1 [K07204]
* 112573702: DEP domain-containing mTOR-interacting protein-like [K20402]
* 112557789: LOW QUALITY PROTEIN: serine/threonine-protein kinase mTOR-like [K07203; EC 2.7.11.1]
* 112571179: target of rapamycin complex subunit lst8-like isoform X1 [K08266]
* 112562590: ribosomal protein S6 kinase beta-2-like isoform X1 [K04688; EC 2.7.11.1]
* 112563271: ribosomal protein S6 kinase beta-2-like isoform X1 [K04688; EC 2.7.11.1]
* 112554836: immunoglobulin-binding protein 1-like [K17606]
* 112564740: LOW QUALITY PROTEIN: serine/threonine-protein phosphatase 2A catalytic subunit alpha isoform-like [K04382; EC 3.1.3.16]
* 112564901: serine/threonine-protein phosphatase 2A catalytic subunit beta isoform [K04382; EC 3.1.3.16]
* 112561473: serine/threonine-protein kinase unc-51-like isoform X1 [K08269; EC 2.7.11.1]
* 112560836: autophagy-related protein 13-like isoform X1 [K08331]
* 112560165: autophagy-related protein 101-like [K19730]
* 112573317: RB1-inducible coiled-coil protein 1-like isoform X1 [K17589]
* 112569828: autophagy-related protein 2 homolog B-like [K17906]
* 112567306: WD repeat domain phosphoinositide-interacting protein 2-like isoform X1 [K17908]
* 112553337: WD repeat domain phosphoinositide-interacting protein 4-like [K22991]
* 112557931: WD repeat domain phosphoinositide-interacting protein 3-like isoform X1 [K22991]
* 112563949: autophagy-related protein 9A-like [K17907]
* 112559751: transcription factor SPT20 homolog [K21245]
* 112566536: guanine nucleotide exchange protein SMCR8-like [K23611]
* 112553651: WD repeat-containing protein 41-like [K23610]
* 112573159: LOW QUALITY PROTEIN: guanine nucleotide exchange C9orf72-like [K23609]
* 112558362: ras-related protein Rab-8A-like [K07901]
* 112566251: ras-related protein Rab-39B-like [K07925]
* 112559605: sequestosome-1-like [K14381]
* 112572643: LOW QUALITY PROTEIN: inhibitor of nuclear factor kappa-B kinase subunit epsilon-like [K05410; EC 2.7.11.10]
* 112571698: serine/threonine-protein kinase TBK1-like isoform X1 [K05410; EC 2.7.11.10]
* 112569889: ras-related protein Rab-1A [K07874]
* 112555047: ras-related GTP-binding protein [K16185]
* 112561187: ras-related GTP-binding protein C-like isoform X1 [K16186]
* 112574575: serine/threonine-protein kinase stk11-like [K07298; EC 2.7.11.1]
* 112574032: 5'-AMP-activated protein kinase catalytic subunit alpha-2-like isoform X1 [K07198; EC 2.7.11.31]
* 112573234: cAMP-dependent protein kinase catalytic subunit alpha isoform X1 [K04345; EC 2.7.11.11]
* 112577050: stress-activated protein kinase JNK-like [K04440; EC 2.7.11.24]
* 112561653: beclin-1-like isoform X1 [K08334]
* 112563764: nuclear receptor-binding factor 2-like isoform X1 [K21246]
* 112558341: phosphoinositide 3-kinase regulatory subunit 4-like [K08333; EC 2.7.11.1]
* 112553563: phosphatidylinositol 3-kinase catalytic subunit type 3-like isoform X1 [K00914; EC 2.7.1.137]
* 112571307: beclin 1-associated autophagy-related key regulator-like isoform X1 [K17889]
* 112573637: TNF receptor-associated factor 6-like [K03175; EC 2.3.2.27]
* 112560472: TNF receptor-associated factor 6-like [K03175; EC 2.3.2.27]
* 112561767: vacuole membrane protein 1-like isoform X1 [K21248]
* 112568124: syntaxin-17-like [K08491]
* 112555251: UV radiation resistance associated protein-like isoform X1 [K21249]
* 112575884: endophilin-B1-like isoform X1 [K11248]
* 112555765: run domain Beclin-1-interacting and cysteine-rich domain-containing protein-like isoform X1 [K19330]
* 112563294: calcium/calmodulin-dependent protein kinase kinase 1-like isoform X1 [K07359; EC 2.7.11.17]
* 112566950: mitogen-activated protein kinase kinase kinase 7-like [K04427; EC 2.7.11.25]
* 112559646: LOW QUALITY PROTEIN: serine/threonine-protein kinase/endoribonuclease IRE1-like [K08852; EC 2.7.11.1, 3.1.26.-]
* 112554315: death-associated protein kinase 1-like isoform X1 [K08803; EC 2.7.11.1]
* 112559279: high mobility group-T protein-like [K10802]
* 112570502: eIF-2-alpha kinase GCN2-like [K16196; EC 2.7.11.1]
* 112574094: eukaryotic translation initiation factor 2 subunit 1-like [K03237]
* 112561690: myotubularin-related protein 4-like isoform X1 [K18082; EC 3.1.3.48, 3.1.3.64, 3.1.3.95]
* 112570254: zinc finger FYVE domain-containing protein 1-like isoform X1 [K17603]
* 112557985: autophagy protein 12-like [K08336]
* 112567033: autophagy protein 5-like [K08339]
* 112555594: autophagy-related protein 16-1-like [K17890]
* 112571655: ubiquitin-like modifier-activating enzyme ATG7 isoform X1 [K08337]
* 112573583: ubiquitin-like-conjugating enzyme ATG10 isoform X1 [K17888]
* 112554811: ubiquitin-like-conjugating enzyme ATG3 [K08343]
* 112560616: putative Ras-related protein Rab-33 [K07920]
* 112556821: gamma-aminobutyric acid receptor-associated protein [K08341]
* 112553478: gamma-aminobutyric acid receptor-associated protein-like 2 [K08341]
* 112553476: microtubule-associated proteins 1A/1B light chain 3A-like [K08341]
* 112559200: microtubule-associated proteins 1A/1B light chain 3A-like isoform X1 [K10435]
* 112570873: microtubule-associated proteins 1A/1B light chain 3C-like [K10435]
* 112555071: cysteine protease ATG4B-like [K08342; EC 3.4.22.-]
* 112573761: cysteine protease ATG4D-like isoform X1 [K08342; EC 3.4.22.-]
* 112572527: next to BRCA1 gene 1 protein-like [K17987]
* 112556549: tax1-binding protein 1 homolog B-like isoform X1 [K21347]
* 112575092: LOW QUALITY PROTEIN: WD repeat and FYVE domain-containing protein 3-like [K22262]
* 112569194: ubiquitin-60S ribosomal protein L40 [K02927]
* 112570862: ubiquitin-40S ribosomal protein S27a isoform X1 [K02977]
* 112553780: LOW QUALITY PROTEIN: polyubiquitin-C-like [K08770]
* 112561302: soluble NSF attachment protein 29-like [K08509]
* 112564991: synaptobrevin homolog YKT6-like [K08516]
* 112573839: syntaxin-7-like isoform X1 [K08488]
* 112571446: ectopic P granules protein 5 homolog [K23883]
* 112562156: vacuolar protein sorting-associated protein 11 homolog [K20179]
* 112556190: vacuolar protein sorting-associated protein 16 homolog [K20180]
* 112559958: vacuolar protein sorting-associated protein 18 homolog [K20181]
* 112561115: vacuolar protein sorting-associated protein 33A-like isoform X1 [K20182]
* 112570634: LOW QUALITY PROTEIN: vam6/Vps39-like protein [K20183]
* 112563898: vacuolar protein sorting-associated protein 41 homolog [K20184]
* 112571128: LOW QUALITY PROTEIN: baculoviral IAP repeat-containing protein 6-like [K10586; EC 2.3.2.23]
* 112567664: Golgi reassembly-stacking protein 2-like [K26797]
* 112572860: ras-related protein rab7 [K07897; EC 3.6.5.2]
* 112555367: LAMP family protein lmp-1-like [K06528]
* 112559035: lysosomal aspartic protease-like [K01379; EC 3.4.23.5]
* [EC:3.4.23.5]
* 112558178: cathepsin L1-like [K01365; EC 3.4.22.15]
* 112558182: LOW QUALITY PROTEIN: cathepsin L1-like [K01365; EC 3.4.22.15]
* 112565913: cathepsin L1-like [K01365; EC 3.4.22.15]
* 112565808: cathepsin L1-like [K01365; EC 3.4.22.15]
* 112561908: cathepsin B-like [K01363; EC 3.4.22.1]
* 112562422: cathepsin B-like [K01363; EC 3.4.22.1]
* 112562423: cathepsin B-like [K01363; EC 3.4.22.1]
* 112558357: ras-related protein Rab-8A-like
